MapMan bin: Vesicle trafficking > post-Golgi trafficking > vesicle tethering > RAB-GTPase membrane association > RAB-GTPase geranylgeranyltransferase (RGT) complex
Species: Prasinoderma coloniale
Database: MapMan bin assignment (PLAZA 5.0)
Identifier: 22.3.4.4.1
Parent bin: Vesicle trafficking > post-Golgi trafficking > vesicle tethering > RAB-GTPase membrane association
Child terms with annotated genes: Vesicle trafficking > post-Golgi trafficking > vesicle tethering > RAB-GTPase membrane association > RAB-GTPase geranylgeranyltransferase (RGT) complex > subunit alpha (1); Vesicle trafficking > post-Golgi trafficking > vesicle tethering > RAB-GTPase membrane association > RAB-GTPase geranylgeranyltransferase (RGT) complex > subunit beta (1); Vesicle trafficking > post-Golgi trafficking > vesicle tethering > RAB-GTPase membrane association > RAB-GTPase geranylgeranyltransferase (RGT) complex > accessory subunit (1)

Vesicle trafficking > post-Golgi trafficking > vesicle tethering > RAB-GTPase membrane association > RAB-GTPase geranylgeranyltransferase (RGT) complex > subunit alpha (1):
PRCOL_00003254

Vesicle trafficking > post-Golgi trafficking > vesicle tethering > RAB-GTPase membrane association > RAB-GTPase geranylgeranyltransferase (RGT) complex > subunit beta (1):
PRCOL_00001116

Vesicle trafficking > post-Golgi trafficking > vesicle tethering > RAB-GTPase membrane association > RAB-GTPase geranylgeranyltransferase (RGT) complex > accessory subunit (1):
PRCOL_00001884
